A KEGG organism pathway
Organism: Candidatus Minimicrobia naudis (Prokaryotes > Bacteria > Bacteria incertae sedis > Minimicrobia)
Genes are placed on KEGG's reference pathway by orthology. The organism may not use every step.
Only part of this genome's gene assignments is listed here.

[Reactions]
UDP-N-acetyl-3-(1-carboxyvinyl)-D-glucosamine => UDP-N-acetylmuramate. UDP-N-acetylmuramate + NAD+ <=> UDP-N-acetyl-3-(1-carboxyvinyl)-D-glucosamine + NADH + H+ (R03191, EC 1.3.1.98). Catalysed by UDP-N-acetylmuramate dehydrogenase: murB (KOY48_04585).
UDP-N-acetyl-3-(1-carboxyvinyl)-D-glucosamine => UDP-N-acetylmuramate. UDP-N-acetylmuramate + NADP+ <=> UDP-N-acetyl-3-(1-carboxyvinyl)-D-glucosamine + NADPH + H+ (R03192, EC 1.3.1.98). Catalysed by UDP-N-acetylmuramate dehydrogenase: murB.
UDP-glucose <=> UDP-alpha-D-galactose (R00291, EC 5.1.3.2). Catalysed by UDP-glucose 4-epimerase: galE (KOY48_05240).

Name of this pathway: Amino sugar and nucleotide sugar metabolism - Candidatus Minimicrobia naudis
KEGG pathway mnd00520
Class: Metabolism > Glycan biosynthesis and metabolism
